# RNA biosynthesis > RNA polymerase II-dependent transcription > transcription co-activation > TAF module shared with SAGA/TFIId complexes

Organism: Oryza sativa ssp. indica
Source: MapMan bin assignment (PLAZA 5.0)

RNA biosynthesis > RNA polymerase II-dependent transcription > transcription co-activation > TAF module shared with SAGA/TFIId complexes > component TAF5 (2):
- OsR498G0613067300.01
- OsR498G0713714700.01

RNA biosynthesis > RNA polymerase II-dependent transcription > transcription co-activation > TAF module shared with SAGA/TFIId complexes > component TAF6 (1):
- OsR498G0101098400.01

RNA biosynthesis > RNA polymerase II-dependent transcription > transcription co-activation > TAF module shared with SAGA/TFIId complexes > component TAF9 (2):
- OsR498G0306170700.01
- OsR498G0714742800.01

RNA biosynthesis > RNA polymerase II-dependent transcription > transcription co-activation > TAF module shared with SAGA/TFIId complexes > component TAF10 (1):
- OsR498G0917509600.01

RNA biosynthesis > RNA polymerase II-dependent transcription > transcription co-activation > TAF module shared with SAGA/TFIId complexes > component TAF12 (2):
- OsR498G0102328000.01
- OsR498G0102372800.01

Identifier: 15.3.4.1
Parent bin: RNA biosynthesis > RNA polymerase II-dependent transcription > transcription co-activation
Child terms with annotated genes: RNA biosynthesis > RNA polymerase II-dependent transcription > transcription co-activation > TAF module shared with SAGA/TFIId complexes > component TAF5 (2); RNA biosynthesis > RNA polymerase II-dependent transcription > transcription co-activation > TAF module shared with SAGA/TFIId complexes > component TAF6 (1); RNA biosynthesis > RNA polymerase II-dependent transcription > transcription co-activation > TAF module shared with SAGA/TFIId complexes > component TAF9 (2); RNA biosynthesis > RNA polymerase II-dependent transcription > transcription co-activation > TAF module shared with SAGA/TFIId complexes > component TAF10 (1); RNA biosynthesis > RNA polymerase II-dependent transcription > transcription co-activation > TAF module shared with SAGA/TFIId complexes > component TAF12 (2)
